Hopanoid biosynthesis in Candidatus Acidiferrum panamense

Class: Secondary metabolite biosynthesis. Proteins placed by automatic annotation (unreviewed entries).

Other members. Genes: shc (HRJ53_26550, A0A7V8NW25), shc (HRJ53_10920, A0A7V8SX02)
